Menaquinone biosynthesis in Chryseobacterium indologenes

Class: Quinol/quinone metabolism. Proteins placed by automatic annotation (unreviewed entries).

Sub-pathway: menaquinol from 1,4-dihydroxy-2-naphthoate
Step 1 of 2: 1,4-dihydroxy-2-naphthoate polyprenyltransferase (EC 2.5.1.74). Genes: menA (AOB46_12825, A0A0N0IVR0)
  an all-trans-polyprenyl diphosphate + 1,4-dihydroxy-2-naphthoate + H(+) = a 2-demethylmenaquinol + CO2 + diphosphate [RHEA:26478]
Step 2 of 2: demethylmenaquinone methyltransferase (EC 2.1.1.163). Genes: menG (AOB46_05355, A0A0N0IXK3)
  a 2-demethylmenaquinol + S-adenosyl-L-methionine = a menaquinol + S-adenosyl-L-homocysteine + H(+) [RHEA:42640]

Not placed at a step:
Member: 2-succinyl-5-enolpyruvyl-6-hydroxy-3-cyclohexene-1-carboxylic-acid synthase (EC 2.2.1.9). Genes: menD (AOB46_10230, A0A0N0IWN5)
  isochorismate + 2-oxoglutarate + H(+) = 5-enolpyruvoyl-6-hydroxy-2-succinyl-cyclohex-3-ene-1-carboxylate + CO2 [RHEA:25593]
Member: 1,4-dihydroxy-2-naphthoyl-CoA synthase (EC 4.1.3.36). Genes: menB (AOB46_12830, A0A0N0IVN1)
  2-succinylbenzoyl-CoA + H(+) = 1,4-dihydroxy-2-naphthoyl-CoA + H2O [RHEA:26562]
